# Cyanoamino acid metabolism - Pseudomonas syringae pv. tomato DC3000
KEGG pathway pst00460
Organism: Pseudomonas syringae pv. tomato DC3000 (Prokaryotes > Bacteria > other Gammaproteobacteria > Pseudomonas)
Genes are placed on KEGG's reference pathway by orthology. The organism may not use every step.
Class: Metabolism > Metabolism of other amino acids

## Reactions
* Formamide => Ammonia. Formamide + H2O <=> Formate + Ammonia (R00524, EC 3.5.1.49). Catalysed by formamidase: fmdA (PSPTO_4073), amiE (PSPTO_1357).
* alpha-Aminopropiononitrile => Alanine. alpha-Aminopropiononitrile + 2 H2O <=> Alanine + Ammonia (R03542, EC 3.5.5.1). Catalysed by nitrilase: PSPTO_0189.
* gamma-Amino-gamma-cyanobutanoate => Glutamate. gamma-Amino-gamma-cyanobutanoate + 2 H2O <=> Glutamate + Ammonia (R01887, EC 3.5.5.1). Catalysed by nitrilase: PSPTO_0189.
* L-Asparagine => L-Aspartate. L-Asparagine + H2O <=> L-Aspartate + Ammonia (R00485, EC 3.5.1.1). Catalysed by L-asparaginase: ansA (PSPTO_5501).
* 3-Cyano-L-alanine => gamma-Glutamyl-beta-cyanoalanine. 3-Cyano-L-alanine + L-Glutamate <=> gamma-Glutamyl-beta-cyanoalanine + H2O (R03970, EC 2.3.2.2). Catalysed by gamma-glutamyltranspeptidase / glutathione hydrolase: ggt (PSPTO_0787).
* 3-Aminopropiononitrile => gamma-Glutamyl-beta-aminopropiononitrile. 3-Aminopropiononitrile + L-Glutamate <=> gamma-Glutamyl-beta-aminopropiononitrile + H2O (R03971, EC 2.3.2.2). Catalysed by gamma-glutamyltranspeptidase / glutathione hydrolase: ggt.
* Dhurrin => (S)-4-Hydroxymandelonitrile. Dhurrin + H2O <=> (S)-4-Hydroxymandelonitrile + beta-D-Glucose (R10035, EC 3.2.1.21). Catalysed by beta-glucosidase: bglX (PSPTO_4290), PSPTO_3170, PSPTO_3318, PSPTO_3694.
* Glycine <=> L-Serine. 5,10-Methylenetetrahydrofolate + Glycine + H2O <=> Tetrahydrofolate + L-Serine (R00945, EC 2.1.2.1). Catalysed by glycine hydroxymethyltransferase: glyA-2 (PSPTO_4632), glyA-1 (PSPTO_0461), PSPTO_2427.
* Prunasin => Mandelonitrile. Prunasin + H2O <=> Mandelonitrile + D-Glucose (R02558, EC 3.2.1.21). Catalysed by beta-glucosidase: bglX, PSPTO_3170, PSPTO_3318, PSPTO_3694.
* Amygdalin => Prunasin. Prunasin + D-Glucose <=> Amygdalin + H2O (R02985, EC 3.2.1.21). Catalysed by beta-glucosidase: bglX, PSPTO_3170, PSPTO_3318, PSPTO_3694.
* Lotaustralin => (2R)-2-Hydroxy-2-methylbutanenitrile. Lotaustralin + H2O <=> (2R)-2-Hydroxy-2-methylbutanenitrile + beta-D-Glucose (R10039, EC 3.2.1.21). Catalysed by beta-glucosidase: bglX, PSPTO_3170, PSPTO_3318, PSPTO_3694.
* Linamarin => Acetone cyanohydrin. Linamarin + H2O <=> Acetone cyanohydrin + beta-D-Glucose (R10040, EC 3.2.1.21). Catalysed by beta-glucosidase: bglX, PSPTO_3170, PSPTO_3318, PSPTO_3694.
